A KEGG organism pathway
Organism: Methylocella silvestris (Prokaryotes > Bacteria > Alphaproteobacteria > Methylocella)
The steps and any description are KEGG's general ones. This genome's genes are matched to them by orthology.

Reaction sequence 1
(1) Acetyl-[acyl-carrier protein] + Malonyl-[acyl-carrier protein] => Acetoacetyl-[acp]. Acetyl-[acyl-carrier protein] + Malonyl-[acyl-carrier protein] <=> Acetoacetyl-[acp] + CO2 + Acyl-carrier protein (R04355, EC 2.3.1.179, 2.3.1.41). Catalysed by 3-oxoacyl-[acyl-carrier-protein] synthase I: Msil_2205; 3-oxoacyl-[acyl-carrier-protein] synthase II: Msil_0893.
(2) Acetoacetyl-[acp] <=> (3R)-3-Hydroxybutanoyl-[acyl-carrier protein]. (3R)-3-Hydroxybutanoyl-[acyl-carrier protein] + NADP+ <=> Acetoacetyl-[acp] + NADPH + H+ (R04533, EC 1.1.1.100). Catalysed by 3-oxoacyl-[acyl-carrier protein] reductase: Msil_3776, Msil_0061, Msil_0895.
(3) (3R)-3-Hydroxybutanoyl-[acyl-carrier protein] <=> But-2-enoyl-[acyl-carrier protein]. (3R)-3-Hydroxybutanoyl-[acyl-carrier protein] <=> But-2-enoyl-[acyl-carrier protein] + H2O (R04428, EC 4.2.1.59). Catalysed by 3-hydroxyacyl-[acyl-carrier protein] dehydratase / trans-2-decenoyl-[acyl-carrier protein] isomerase: Msil_2206; 3-hydroxyacyl-[acyl-carrier-protein] dehydratase: Msil_3839.
(4) But-2-enoyl-[acyl-carrier protein] <=> Butyryl-[acp]. Butyryl-[acp] + NAD+ <=> But-2-enoyl-[acyl-carrier protein] + NADH + H+ (R04429, EC 1.3.1.9). Catalysed by enoyl-[acyl-carrier protein] reductase I: Msil_2204, Msil_2709, Msil_1003, Msil_2975. Alternatively: Butyryl-[acp] + NADP+ <=> But-2-enoyl-[acyl-carrier protein] + NADPH + H+ (R04430, EC 1.3.1.10). Catalysed by enoyl-[acyl-carrier protein] reductase I: Msil_2204, Msil_2709, Msil_1003, Msil_2975.
(5) Butyryl-[acp] + Malonyl-[acyl-carrier protein] => 3-Oxohexanoyl-[acp]. Butyryl-[acp] + Malonyl-[acyl-carrier protein] <=> 3-Oxohexanoyl-[acp] + CO2 + Acyl-carrier protein (R04952, EC 2.3.1.179, 2.3.1.41). Catalysed by 3-oxoacyl-[acyl-carrier-protein] synthase I: Msil_2205; 3-oxoacyl-[acyl-carrier-protein] synthase II: Msil_0893.
(6) 3-Oxohexanoyl-[acp] <=> (3R)-3-Hydroxyhexanoyl-[acyl-carrier protein]. (3R)-3-Hydroxyhexanoyl-[acyl-carrier protein] + NADP+ <=> 3-Oxohexanoyl-[acp] + NADPH + H+ (R04953, EC 1.1.1.100). Catalysed by 3-oxoacyl-[acyl-carrier protein] reductase: Msil_3776, Msil_0061, Msil_0895.
(7) (3R)-3-Hydroxyhexanoyl-[acyl-carrier protein] <=> trans-Hex-2-enoyl-[acp]. (3R)-3-Hydroxyhexanoyl-[acyl-carrier protein] <=> trans-Hex-2-enoyl-[acp] + H2O (R04954, EC 4.2.1.59). Catalysed by 3-hydroxyacyl-[acyl-carrier protein] dehydratase / trans-2-decenoyl-[acyl-carrier protein] isomerase: Msil_2206; 3-hydroxyacyl-[acyl-carrier-protein] dehydratase: Msil_3839.
(8) trans-Hex-2-enoyl-[acp] <=> Hexanoyl-[acp]. Hexanoyl-[acp] + NAD+ <=> trans-Hex-2-enoyl-[acp] + NADH + H+ (R04955, EC 1.3.1.9). Catalysed by enoyl-[acyl-carrier protein] reductase I: Msil_2204, Msil_2709, Msil_1003, Msil_2975. Alternatively: Hexanoyl-[acp] + NADP+ <=> trans-Hex-2-enoyl-[acp] + NADPH + H+ (R04956, EC 1.3.1.10). Catalysed by enoyl-[acyl-carrier protein] reductase I: Msil_2204, Msil_2709, Msil_1003, Msil_2975.
(9) Hexanoyl-[acp] + Malonyl-[acyl-carrier protein] => 3-Oxooctanoyl-[acp]. Hexanoyl-[acp] + Malonyl-[acyl-carrier protein] <=> 3-Oxooctanoyl-[acp] + CO2 + Acyl-carrier protein (R04957, EC 2.3.1.179, 2.3.1.41). Catalysed by 3-oxoacyl-[acyl-carrier-protein] synthase I: Msil_2205; 3-oxoacyl-[acyl-carrier-protein] synthase II: Msil_0893.
(10) 3-Oxooctanoyl-[acp] <=> (3R)-3-Hydroxyoctanoyl-[acyl-carrier protein]. (3R)-3-Hydroxyoctanoyl-[acyl-carrier protein] + NADP+ <=> 3-Oxooctanoyl-[acp] + NADPH + H+ (R04536, EC 1.1.1.100). Catalysed by 3-oxoacyl-[acyl-carrier protein] reductase: Msil_3776, Msil_0061, Msil_0895.
(11) (3R)-3-Hydroxyoctanoyl-[acyl-carrier protein] <=> trans-Oct-2-enoyl-[acp]. (3R)-3-Hydroxyoctanoyl-[acyl-carrier protein] <=> trans-Oct-2-enoyl-[acp] + H2O (R04537, EC 4.2.1.59). Catalysed by 3-hydroxyacyl-[acyl-carrier protein] dehydratase / trans-2-decenoyl-[acyl-carrier protein] isomerase: Msil_2206; 3-hydroxyacyl-[acyl-carrier-protein] dehydratase: Msil_3839.
(12) trans-Oct-2-enoyl-[acp] <=> Octanoyl-[acp]. Octanoyl-[acp] + NAD+ <=> trans-Oct-2-enoyl-[acp] + NADH + H+ (R04958, EC 1.3.1.9). Catalysed by enoyl-[acyl-carrier protein] reductase I: Msil_2204, Msil_2709, Msil_1003, Msil_2975. Alternatively: Octanoyl-[acp] + NADP+ <=> trans-Oct-2-enoyl-[acp] + NADPH + H+ (R04959, EC 1.3.1.10). Catalysed by enoyl-[acyl-carrier protein] reductase I: Msil_2204, Msil_2709, Msil_1003, Msil_2975.
(13) Octanoyl-[acp] + Malonyl-[acyl-carrier protein] => 3-Oxodecanoyl-[acp]. Octanoyl-[acp] + Malonyl-[acyl-carrier protein] <=> 3-Oxodecanoyl-[acp] + CO2 + Acyl-carrier protein (R04960, EC 2.3.1.179, 2.3.1.41). Catalysed by 3-oxoacyl-[acyl-carrier-protein] synthase I: Msil_2205; 3-oxoacyl-[acyl-carrier-protein] synthase II: Msil_0893.
(14) 3-Oxodecanoyl-[acp] <=> (3R)-3-Hydroxydecanoyl-[acyl-carrier protein]. (3R)-3-Hydroxydecanoyl-[acyl-carrier protein] + NADP+ <=> 3-Oxodecanoyl-[acp] + NADPH (R04534, EC 1.1.1.100). Catalysed by 3-oxoacyl-[acyl-carrier protein] reductase: Msil_3776, Msil_0061, Msil_0895.
(15) (3R)-3-Hydroxydecanoyl-[acyl-carrier protein] <=> trans-Dec-2-enoyl-[acp]. (3R)-3-Hydroxydecanoyl-[acyl-carrier protein] <=> trans-Dec-2-enoyl-[acp] + H2O (R04535, EC 4.2.1.59). Catalysed by 3-hydroxyacyl-[acyl-carrier protein] dehydratase / trans-2-decenoyl-[acyl-carrier protein] isomerase: Msil_2206; 3-hydroxyacyl-[acyl-carrier-protein] dehydratase: Msil_3839.
(16) trans-Dec-2-enoyl-[acp] <=> Decanoyl-[acp]. Decanoyl-[acp] + NAD+ <=> trans-Dec-2-enoyl-[acp] + NADH + H+ (R04961, EC 1.3.1.9). Catalysed by enoyl-[acyl-carrier protein] reductase I: Msil_2204, Msil_2709, Msil_1003, Msil_2975. Alternatively: Decanoyl-[acp] + NADP+ <=> trans-Dec-2-enoyl-[acp] + NADPH + H+ (R04962, EC 1.3.1.10). Catalysed by enoyl-[acyl-carrier protein] reductase I: Msil_2204, Msil_2709, Msil_1003, Msil_2975.
(17) Decanoyl-[acp] + Malonyl-[acyl-carrier protein] => 3-Oxododecanoyl-[acp]. Decanoyl-[acp] + Malonyl-[acyl-carrier protein] <=> 3-Oxododecanoyl-[acp] + CO2 + Acyl-carrier protein (R04963, EC 2.3.1.179, 2.3.1.41). Catalysed by 3-oxoacyl-[acyl-carrier-protein] synthase I: Msil_2205; 3-oxoacyl-[acyl-carrier-protein] synthase II: Msil_0893.
(18) 3-Oxododecanoyl-[acp] <=> (3R)-3-Hydroxydodecanoyl-[acyl-carrier protein]. (3R)-3-Hydroxydodecanoyl-[acyl-carrier protein] + NADP+ <=> 3-Oxododecanoyl-[acp] + NADPH + H+ (R04964, EC 1.1.1.100). Catalysed by 3-oxoacyl-[acyl-carrier protein] reductase: Msil_3776, Msil_0061, Msil_0895.
(19) (3R)-3-Hydroxydodecanoyl-[acyl-carrier protein] <=> trans-Dodec-2-enoyl-[acp]. (3R)-3-Hydroxydodecanoyl-[acyl-carrier protein] <=> trans-Dodec-2-enoyl-[acp] + H2O (R04965, EC 4.2.1.59). Catalysed by 3-hydroxyacyl-[acyl-carrier protein] dehydratase / trans-2-decenoyl-[acyl-carrier protein] isomerase: Msil_2206; 3-hydroxyacyl-[acyl-carrier-protein] dehydratase: Msil_3839.
(20) trans-Dodec-2-enoyl-[acp] <=> Dodecanoyl-[acyl-carrier protein]. Dodecanoyl-[acyl-carrier protein] + NAD+ <=> trans-Dodec-2-enoyl-[acp] + NADH + H+ (R04724, EC 1.3.1.9). Catalysed by enoyl-[acyl-carrier protein] reductase I: Msil_2204, Msil_2709, Msil_1003, Msil_2975. Alternatively: Dodecanoyl-[acyl-carrier protein] + NADP+ <=> trans-Dodec-2-enoyl-[acp] + NADPH + H+ (R04725, EC 1.3.1.10). Catalysed by enoyl-[acyl-carrier protein] reductase I: Msil_2204, Msil_2709, Msil_1003, Msil_2975.
(21) Dodecanoyl-[acyl-carrier protein] + Malonyl-[acyl-carrier protein] => 3-Oxotetradecanoyl-[acp]. Dodecanoyl-[acyl-carrier protein] + Malonyl-[acyl-carrier protein] <=> 3-Oxotetradecanoyl-[acp] + CO2 + Acyl-carrier protein (R04726, EC 2.3.1.179, 2.3.1.41). Catalysed by 3-oxoacyl-[acyl-carrier-protein] synthase I: Msil_2205; 3-oxoacyl-[acyl-carrier-protein] synthase II: Msil_0893.
(22) 3-Oxotetradecanoyl-[acp] <=> (3R)-3-Hydroxytetradecanoyl-[acyl-carrier protein]. (3R)-3-Hydroxytetradecanoyl-[acyl-carrier protein] + NADP+ <=> 3-Oxotetradecanoyl-[acp] + NADPH + H+ (R04566, EC 1.1.1.100). Catalysed by 3-oxoacyl-[acyl-carrier protein] reductase: Msil_3776, Msil_0061, Msil_0895.
(23) (3R)-3-Hydroxytetradecanoyl-[acyl-carrier protein] <=> trans-Tetradec-2-enoyl-[acp]. (3R)-3-Hydroxytetradecanoyl-[acyl-carrier protein] <=> trans-Tetradec-2-enoyl-[acp] + H2O (R04568, EC 4.2.1.59). Catalysed by 3-hydroxyacyl-[acyl-carrier protein] dehydratase / trans-2-decenoyl-[acyl-carrier protein] isomerase: Msil_2206; 3-hydroxyacyl-[acyl-carrier-protein] dehydratase: Msil_3839.
(24) trans-Tetradec-2-enoyl-[acp] <=> Tetradecanoyl-[acp]. Tetradecanoyl-[acp] + NAD+ <=> trans-Tetradec-2-enoyl-[acp] + NADH + H+ (R04966, EC 1.3.1.9). Catalysed by enoyl-[acyl-carrier protein] reductase I: Msil_2204, Msil_2709, Msil_1003, Msil_2975. Alternatively: Tetradecanoyl-[acp] + NADP+ <=> trans-Tetradec-2-enoyl-[acp] + NADPH + H+ (R04967, EC 1.3.1.10). Catalysed by enoyl-[acyl-carrier protein] reductase I: Msil_2204, Msil_2709, Msil_1003, Msil_2975.
(25) Tetradecanoyl-[acp] + Malonyl-[acyl-carrier protein] => 3-Oxohexadecanoyl-[acp]. Tetradecanoyl-[acp] + Malonyl-[acyl-carrier protein] <=> 3-Oxohexadecanoyl-[acp] + CO2 + Acyl-carrier protein (R04968, EC 2.3.1.179, 2.3.1.41). Catalysed by 3-oxoacyl-[acyl-carrier-protein] synthase I: Msil_2205; 3-oxoacyl-[acyl-carrier-protein] synthase II: Msil_0893.
(26) 3-Oxohexadecanoyl-[acp] <=> (3R)-3-Hydroxypalmitoyl-[acyl-carrier protein]. (3R)-3-Hydroxypalmitoyl-[acyl-carrier protein] + NADP+ <=> 3-Oxohexadecanoyl-[acp] + NADPH + H+ (R04543, EC 1.1.1.100). Catalysed by 3-oxoacyl-[acyl-carrier protein] reductase: Msil_3776, Msil_0061, Msil_0895.
(27) (3R)-3-Hydroxypalmitoyl-[acyl-carrier protein] <=> trans-Hexadec-2-enoyl-[acp]. (3R)-3-Hydroxypalmitoyl-[acyl-carrier protein] <=> trans-Hexadec-2-enoyl-[acp] + H2O (R04544, EC 4.2.1.59). Catalysed by 3-hydroxyacyl-[acyl-carrier protein] dehydratase / trans-2-decenoyl-[acyl-carrier protein] isomerase: Msil_2206; 3-hydroxyacyl-[acyl-carrier-protein] dehydratase: Msil_3839.
(28) trans-Hexadec-2-enoyl-[acp] <=> Hexadecanoyl-[acp]. Hexadecanoyl-[acp] + NAD+ <=> trans-Hexadec-2-enoyl-[acp] + NADH + H+ (R04969, EC 1.3.1.9). Catalysed by enoyl-[acyl-carrier protein] reductase I: Msil_2204, Msil_2709, Msil_1003, Msil_2975. Alternatively: Hexadecanoyl-[acp] + NADP+ <=> trans-Hexadec-2-enoyl-[acp] + NADPH + H+ (R04970, EC 1.3.1.10). Catalysed by enoyl-[acyl-carrier protein] reductase I: Msil_2204, Msil_2709, Msil_1003, Msil_2975.

Reaction sequence 2 (genes listed for only part of it)
(1) Acetyl-CoA <=> Malonyl-CoA. ATP + Acetyl-CoA + HCO3- <=> ADP + Orthophosphate + Malonyl-CoA (R00742, EC 6.4.1.2). Catalysed by acetyl-CoA carboxylase, biotin carboxylase subunit: Msil_3858; acetyl-CoA carboxylase carboxyl transferase subunit alpha: Msil_0167; acetyl-CoA carboxylase carboxyl transferase subunit beta: Msil_1403; acetyl-CoA carboxylase biotin carboxyl carrier protein: Msil_3859.
(2) Malonyl-CoA => Malonyl-[acyl-carrier protein]. Malonyl-CoA + Acyl-carrier protein <=> CoA + Malonyl-[acyl-carrier protein] (R01626, EC 2.3.1.39). Catalysed by [acyl-carrier-protein] S-malonyltransferase: Msil_3186, Msil_0896.
(3) From the substrate of step 1: Acetyl-CoA => Acetyl-[acyl-carrier protein]. Reaction R01624. No gene is listed for this step.
(4) Acetyl-[acyl-carrier protein] + Malonyl-[acyl-carrier protein] => Acetoacetyl-[acp]. Reaction R04355 (Msil_2205, Msil_0893), as in step 1 of reaction sequence 1.
* Alternative to steps 3-4: Acetyl-CoA + Malonyl-[acyl-carrier protein] => Acetoacetyl-[acp]. Acetyl-CoA + Malonyl-[acyl-carrier protein] <=> Acetoacetyl-[acp] + CoA + CO2 (R10707, EC 2.3.1.180). Catalysed by 3-oxoacyl-[acyl-carrier-protein] synthase III: Msil_2490, Msil_0652.

Further reactions
* Hexadecanoic acid => Palmitoyl-CoA. ATP + Hexadecanoic acid + CoA <=> AMP + Palmitoyl-CoA + Diphosphate (R01280, EC 6.2.1.3). Catalysed by long-chain-fatty-acid---CoA ligase: Msil_0307, Msil_3431.
* Acyl-[acyl-carrier protein] + Malonyl-[acyl-carrier protein] => 3-Oxoacyl-[acyl-carrier protein]. Acyl-[acyl-carrier protein] + Malonyl-[acyl-carrier protein] <=> 3-Oxoacyl-[acyl-carrier protein] + CO2 + Acyl-carrier protein (R02768, EC 2.3.1.179, 2.3.1.41). Catalysed by 3-oxoacyl-[acyl-carrier-protein] synthase I: Msil_2205; 3-oxoacyl-[acyl-carrier-protein] synthase II: Msil_0893.
* 3-Oxoacyl-[acyl-carrier protein] <=> (3R)-3-Hydroxyacyl-[acyl-carrier protein]. (3R)-3-Hydroxyacyl-[acyl-carrier protein] + NADP+ <=> 3-Oxoacyl-[acyl-carrier protein] + NADPH + H+ (R02767, EC 1.1.1.100). Catalysed by 3-oxoacyl-[acyl-carrier protein] reductase: Msil_3776, Msil_0061, Msil_0895.
* (3R)-3-Hydroxyacyl-[acyl-carrier protein] <=> trans-2,3-Dehydroacyl-[acyl-carrier protein]. (3R)-3-Hydroxyacyl-[acyl-carrier protein] <=> trans-2,3-Dehydroacyl-[acyl-carrier protein] + H2O (R10208, EC 4.2.1.59). Catalysed by 3-hydroxyacyl-[acyl-carrier protein] dehydratase / trans-2-decenoyl-[acyl-carrier protein] isomerase: Msil_2206; 3-hydroxyacyl-[acyl-carrier-protein] dehydratase: Msil_3839.
* trans-2,3-Dehydroacyl-[acyl-carrier protein] <=> Acyl-[acyl-carrier protein]. Acyl-[acyl-carrier protein] + NAD+ <=> trans-2,3-Dehydroacyl-[acyl-carrier protein] + NADH + H+ (R01403, EC 1.3.1.9). Catalysed by enoyl-[acyl-carrier protein] reductase I: Msil_2204, Msil_2709, Msil_1003, Msil_2975.
* trans-2,3-Dehydroacyl-[acyl-carrier protein] <=> Acyl-[acyl-carrier protein]. Acyl-[acyl-carrier protein] + NADP+ <=> trans-2,3-Dehydroacyl-[acyl-carrier protein] + NADPH + H+ (R01404, EC 1.3.1.10). Catalysed by enoyl-[acyl-carrier protein] reductase I: Msil_2204, Msil_2709, Msil_1003, Msil_2975.
* Hexadecanoyl-[acp] + Malonyl-[acyl-carrier protein] => 3-Oxostearoyl-[acp]. Hexadecanoyl-[acp] + Malonyl-[acyl-carrier protein] <=> 3-Oxostearoyl-[acp] + Acyl-carrier protein + CO2 (R07762, EC 2.3.1.179, 2.3.1.41). Catalysed by 3-oxoacyl-[acyl-carrier-protein] synthase I: Msil_2205; 3-oxoacyl-[acyl-carrier-protein] synthase II: Msil_0893.
* 3-Oxostearoyl-[acp] <=> (3R)-3-Hydroxyoctadecanoyl-[acyl-carrier protein]. 3-Oxostearoyl-[acp] + NADPH + H+ <=> (3R)-3-Hydroxyoctadecanoyl-[acyl-carrier protein] + NADP+ (R07763, EC 1.1.1.100). Catalysed by 3-oxoacyl-[acyl-carrier protein] reductase: Msil_3776, Msil_0061, Msil_0895.
* (3R)-3-Hydroxyoctadecanoyl-[acyl-carrier protein] <=> (2E)-Octadecenoyl-[acp]. (3R)-3-Hydroxyoctadecanoyl-[acyl-carrier protein] <=> (2E)-Octadecenoyl-[acp] + H2O (R07764, EC 2.3.1.-, 4.2.1.-). Catalysed by 3-hydroxyacyl-[acyl-carrier-protein] dehydratase: Msil_3839.
* (2E)-Octadecenoyl-[acp] <=> Octadecanoyl-[acyl-carrier protein]. (2E)-Octadecenoyl-[acp] + NADH + H+ <=> Octadecanoyl-[acyl-carrier protein] + NAD+ (R07765, EC 1.3.1.9). Catalysed by enoyl-[acyl-carrier protein] reductase I: Msil_2204, Msil_2709, Msil_1003, Msil_2975.
* trans-Dec-2-enoyl-[acp] <=> cis-Dec-3-enoyl-[acp] (R07639, EC 5.3.3.14). Catalysed by 3-hydroxyacyl-[acyl-carrier protein] dehydratase / trans-2-decenoyl-[acyl-carrier protein] isomerase: Msil_2206.
* Long-chain fatty acid => Long-chain acyl-CoA. ATP + Long-chain fatty acid + CoA <=> AMP + Diphosphate + Long-chain acyl-CoA (R00390, EC 6.2.1.3). Catalysed by long-chain-fatty-acid---CoA ligase: Msil_0307, Msil_3431.

Other genes on the map
* Msil_1224: conserved hypothetical protein [K02078]
* Msil_0894: acyl carrier protein [K02078]

The pathway described above: Fatty acid biosynthesis - Methylocella silvestris
KEGG pathway msl00061
Class: Metabolism > Lipid metabolism

Modules complete in this genome
* beta-Oxidation, acyl-CoA synthesis (M00086)
* Fatty acid biosynthesis, initiation (M00082)
* Fatty acid biosynthesis, elongation (M00083)
